# Other glycan degradation - Tenacibaculum tangerinum
KEGG pathway ttg00511
Organism: Tenacibaculum tangerinum (Prokaryotes > Bacteria > Bacteroidota > Tenacibaculum)
Derived from the reference map by orthology, which does not show that the pathway is active here.
Only part of this genome's gene assignments is listed here.
Class: Metabolism > Glycan biosynthesis and metabolism

Genes
* P8625_03940: glycoside hydrolase family 2 protein [K01192; EC 3.2.1.25]
* P8625_02445: glycoside hydrolase family 30 protein [K01201; EC 3.2.1.45]
* P8625_07255: glycoside hydrolase family 30 beta sandwich domain-containing protein [K01201; EC 3.2.1.45]
* P8625_07260: Ig-like domain-containing protein [K01201; EC 3.2.1.45]
* P8625_07265: glycoside hydrolase family 30 protein [K01201; EC 3.2.1.45]
* P8625_03915: N(4)-(beta-N-acetylglucosaminyl)-L-asparaginase [K01444; EC 3.5.1.26]
* P8625_03925: family 20 glycosylhydrolase [K12373; EC 3.2.1.52]
